D-glycero-D-manno-heptose 7-phosphate biosynthesis in Pontibacter ummariensis

Class: Carbohydrate biosynthesis. Proteins placed by automatic annotation (unreviewed entries).

Sub-pathway: D-glycero-alpha-D-manno-heptose 7-phosphate and D-glycero-beta-D-manno-heptose 7-phosphate from sedoheptulose 7-phosphate
Step 1 of 1: D-sedoheptulose-7-phosphate isomerase (EC 5.3.1.28). Genes: gmhA (SAMN06296052_12267, A0A239JLC9)
  2 D-sedoheptulose 7-phosphate = D-glycero-alpha-D-manno-heptose 7-phosphate + D-glycero-beta-D-manno-heptose 7-phosphate [RHEA:27489]
